UDP-alpha-D-glucuronate biosynthesis in Xenorhabdus poinarii G6

Class: Nucleotide-sugar biosynthesis. Proteins placed by automatic annotation (unreviewed entries).

Sub-pathway: UDP-alpha-D-glucuronate from UDP-alpha-D-glucose
Step 1 of 1: UDP-glucose 6-dehydrogenase (EC 1.1.1.22). Genes: udg (XPG1_1643, A0A068R2A9)
  UDP-alpha-D-glucose + 2 NAD(+) + H2O = UDP-alpha-D-glucuronate + 2 NADH + 3 H(+) [RHEA:23596]
